Organism: Mus musculus

Inferred computationally, by protein orthology, from the curated human pathway; names of forms and residue numbers follow that pathway's proteins.

Steps in order:

1. GRB2:SOS1 complex binds phosphorylated ERBB4:ERBB2 heterodimers
Reaction: Phosphorylated ERBB2:ERBB4 heterodimers [plasma membrane] + GRB2-1:SOS1 [cytosol] => NRGs/EGFLs:p-ERBB4:p-ERBB2:GRB2:SOS1 [plasma membrane]
Where:
  Phosphorylated ERBB2:ERBB4 heterodimers = any of Phosphorylated ERBB2:ERBB4cyt1 heterodimers, Phosphorylated ERBB2:ERBB4cyt2 heterodimers
  Phosphorylated ERBB2:ERBB4cyt1 heterodimers = any of NRGs/EGFLs:p-ERBB4cyt1:p-6Y-ERBB2, NRGs/EGFLs:p-ERBB4cyt1:p-7Y-ERBB2
  NRGs/EGFLs:p-ERBB4cyt1:p-6Y-ERBB2 = complex of p-6Y-ERBB2 (Erbb2), NRGs/EGF-like ligands:p-ERBB4cyt1
  p-6Y-ERBB2 (Erbb2): with O4'-phospho-L-tyrosine at 1023, O4'-phospho-L-tyrosine at 1139, O4'-phospho-L-tyrosine at 1196, O4'-phospho-L-tyrosine at 1221, O4'-phospho-L-tyrosine at 1222, O4'-phospho-L-tyrosine at 1248
  NRGs/EGF-like ligands:p-ERBB4cyt1 = complex of p-ERBB4cyt1, NRGs/EGF-like ligands
  p-ERBB4cyt1 = any of p-Y1056,Y1188,Y1242-ERBB4 JM-A CYT-1 isoform (Erbb4), p-Y1046,Y1178,Y1232-ERBB4 JM-B CYT-1 isoform (Erbb4)
  p-Y1056,Y1188,Y1242-ERBB4 JM-A CYT-1 isoform (Erbb4): with O4'-phospho-L-tyrosine at 1056, O4'-phospho-L-tyrosine at 1188, O4'-phospho-L-tyrosine at 1242
  p-Y1046,Y1178,Y1232-ERBB4 JM-B CYT-1 isoform (Erbb4): with O4'-phospho-L-tyrosine at 1046, O4'-phospho-L-tyrosine at 1178, O4'-phospho-L-tyrosine at 1232
  NRGs/EGF-like ligands = any of EGF-like growth factors, NRG1/2/3/4
  EGF-like growth factors = any of BTC(32-111), EREG(63-108), Hbegf(63-148)
  NRG1/2/3/4 = any of NRG1, NRG2, NRG3
  NRGs/EGFLs:p-ERBB4cyt1:p-7Y-ERBB2 = complex of p-7Y-ERBB2 (Erbb2), NRGs/EGF-like ligands:p-ERBB4cyt1
  p-7Y-ERBB2 (Erbb2): with O4'-phospho-L-tyrosine at 1023, O4'-phospho-L-tyrosine at 1139, O4'-phospho-L-tyrosine at 1196, O4'-phospho-L-tyrosine at 1221, O4'-phospho-L-tyrosine at 1222, O4'-phospho-L-tyrosine at 1248, O4'-phospho-L-tyrosine at 877
  Phosphorylated ERBB2:ERBB4cyt2 heterodimers = any of NRGs/EGFLs:p-ERBB4cyt2:p-6Y-ERBB2, NRGs/EGFLs:p-ERBB4cyt2:p-7Y-ERBB2
  NRGs/EGFLs:p-ERBB4cyt2:p-6Y-ERBB2 = complex of NRGs/EGF-like ligands:p-ERBB4cyt2, p-6Y-ERBB2 (Erbb2)
  NRGs/EGF-like ligands:p-ERBB4cyt2 = complex of p-Y1172,Y1226-ERBB4 JM-A CYT-2 isoform (Erbb4), NRGs/EGF-like ligands
  p-Y1172,Y1226-ERBB4 JM-A CYT-2 isoform (Erbb4): with O4'-phospho-L-tyrosine at 1172, O4'-phospho-L-tyrosine at 1226
  NRGs/EGFLs:p-ERBB4cyt2:p-7Y-ERBB2 = complex of p-7Y-ERBB2 (Erbb2), NRGs/EGF-like ligands:p-ERBB4cyt2
  GRB2-1:SOS1 = complex of SOS1, GRB2-1
  NRGs/EGFLs:p-ERBB4:p-ERBB2:GRB2:SOS1 = complex of Phosphorylated ERBB2:ERBB4 heterodimers, GRB2-1:SOS1
Evidence (PubMed): 8622888
Follows, from another pathway: Trans-autophosphorylation of p-Y877-ERBB2 heterodimers; Trans-autophosphorylation of ERBB2 heterodimers
Followed by: step 2
Leads on, in another pathway, to: RAS GEFs promote RAS nucleotide exchange

2. RAS guanyl nucleotide exchange mediated by SOS1 bound to GRB2 in complex with phosphorylated ERBB4:ERBB2 heterodimers
Reaction: GTP [cytosol] + p21 RAS:GDP [plasma membrane] => p21 RAS:GTP [plasma membrane] + GDP [cytosol]
Catalysed by: NRGs/EGFLs:p-ERBB4:p-ERBB2:GRB2:SOS1 [plasma membrane], guanyl-nucleotide exchange factor activity
Where:
  p21 RAS:GDP = complex of mature p21 RAS, GDP
  mature p21 RAS = any of S-Farn-Me-PalmS KRAS4A (Kras), S-Farn-Me PalmS NRAS (Nras), S-Farn-Me-2xPalmS HRAS (Hras), S-Farn-Me KRAS4B (Kras)
  S-Farn-Me-PalmS KRAS4A (Kras): with S-farnesyl-L-cysteine methyl ester at 186, S-palmitoyl-L-cysteine at 180
  S-Farn-Me PalmS NRAS (Nras): with S-farnesyl-L-cysteine methyl ester at 186, S-palmitoyl-L-cysteine at 181
  S-Farn-Me-2xPalmS HRAS (Hras): with S-farnesyl-L-cysteine methyl ester at 186, S-palmitoyl-L-cysteine at 181, S-palmitoyl-L-cysteine at 184
  S-Farn-Me KRAS4B (Kras): with S-farnesyl-L-cysteine methyl ester at 185
  p21 RAS:GTP = complex of mature p21 RAS, GTP
Evidence (PubMed): 8622888

Genes (13): Btc, Erbb2, Erbb4, Ereg, Grb2, Hbegf, Hras, Kras, Nras, Nrg1, Nrg2, Nrg3, Sos1

Pathway: GRB2 events in ERBB2 signaling
Reactome R-MMU-1963640

Parent pathway: Signaling by ERBB2